Organism: Avicennia marina
Source: MapMan bin assignment (PLAZA 5.0)

Genes assigned to this bin (2):
- MSTRG.19356
- MSTRG.6578

MapMan bin: RNA processing > RNA surveillance > exosome complex > associated co-factor activities > exoribonuclease (RRP6L)
Identifier: 16.4.1.2.1
Parent bin: RNA processing > RNA surveillance > exosome complex > associated co-factor activities
